Betalain biosynthesis - Elaeis guineensis (African oil palm)
KEGG pathway egu00965
Organism: Elaeis guineensis (African oil palm) (Eukaryotes > Plants > Monocots > Palm family)
Derived from the reference map by orthology, which does not show that the pathway is active here.
Class: Metabolism > Biosynthesis of other secondary metabolites

Betalains are water-soluble nitrogen-containing pigments that are present in plants belonging to the order Caryophyllales (such as cactus and amaranth families) and in higher fungi. They contain betalamic acid as the chromophore and are classified into two types: betacyanins and betaxanthins. Betacyanins contain a cyclo-DOPA residue and exhibit red/violet coloration, while betaxanthins contain different amino acids or amino side chains and exhibit a yellow/orange coloration. The condensation of betalamic acid with amino acids (including cyclo-DOPA or amines) in plants is a spontaneous reaction, not an enzyme-catalyzed reaction.

Reactions:
* 3,4-Dihydroxy-L-phenylalanine => 4,5-seco-Dopa. 3,4-Dihydroxy-L-phenylalanine + Oxygen <=> 4,5-seco-Dopa (R08836, EC 1.13.11.-). Catalysed by 4,5-DOPA dioxygenase extradiol: 105037895, 105060762, 140859428.
* 3,4-Dihydroxy-L-phenylalanine => Dopamine. 3,4-Dihydroxy-L-phenylalanine <=> Dopamine + CO2 (R02080, EC 4.1.1.28). Catalysed by aromatic-L-amino-acid/L-tryptophan decarboxylase: 105032787, 105043195, 105049782, 105052686, 140855473, 140855474, 140855475, 140855476.
